Organism: Ancrocorticia populi. Proteins placed by automatic annotation (unreviewed entries).

Member: coproporphyrin ferrochelatase (EC 4.99.1.9). Genes: cpfC (DD236_02210, A0A2V1K7Y8)
  Fe-coproporphyrin III + 2 H(+) = coproporphyrin III + Fe(2+) [RHEA:49572]

Pathway: protoheme biosynthesis (porphyrin-containing compound metabolism) in Ancrocorticia populi.
